Fatty acid degradation - Planococcus antarcticus
KEGG pathway pana00071
Organism: Planococcus antarcticus (Prokaryotes > Bacteria > Bacilli > Planococcus)
Projected from a reference pathway through KEGG orthologs, so not all of it need apply to this organism.
Class: Metabolism > Lipid metabolism

## beta-Oxidation (module M00087, complete in this genome)
(1) Palmitoyl-CoA => trans-Hexadec-2-enoyl-CoA. Palmitoyl-CoA + FAD <=> trans-Hexadec-2-enoyl-CoA + FADH2 (R01279, EC 1.3.8.7). Catalysed by acyl-CoA dehydrogenase: BBH88_05885.
(2) trans-Hexadec-2-enoyl-CoA <=> (S)-3-Hydroxyhexadecanoyl-CoA. (S)-3-Hydroxyhexadecanoyl-CoA <=> trans-Hexadec-2-enoyl-CoA + H2O (R04738, EC 4.2.1.17). Catalysed by enoyl-CoA hydratase: BBH88_14125.
(3) (S)-3-Hydroxyhexadecanoyl-CoA <=> 3-Oxopalmitoyl-CoA. (S)-3-Hydroxyhexadecanoyl-CoA + NAD+ <=> 3-Oxopalmitoyl-CoA + NADH + H+ (R04737, EC 1.1.1.35). Catalysed by 3-hydroxyacyl-CoA dehydrogenase: BBH88_15425.
(4) 3-Oxopalmitoyl-CoA <=> Tetradecanoyl-CoA + Acetyl-CoA. Tetradecanoyl-CoA + Acetyl-CoA <=> CoA + 3-Oxopalmitoyl-CoA (R03991, EC 2.3.1.16). Catalysed by acetyl-CoA acyltransferase: BBH88_15420.
(5) Tetradecanoyl-CoA => trans-Tetradec-2-enoyl-CoA. Tetradecanoyl-CoA + FAD <=> trans-Tetradec-2-enoyl-CoA + FADH2 (R03990, EC 1.3.8.7). Catalysed by acyl-CoA dehydrogenase: BBH88_05885.
(6) trans-Tetradec-2-enoyl-CoA <=> (S)-3-Hydroxytetradecanoyl-CoA. (S)-3-Hydroxytetradecanoyl-CoA <=> trans-Tetradec-2-enoyl-CoA + H2O (R04740, EC 4.2.1.17). Catalysed by enoyl-CoA hydratase: BBH88_14125.
(7) (S)-3-Hydroxytetradecanoyl-CoA <=> 3-Oxotetradecanoyl-CoA. (S)-3-Hydroxytetradecanoyl-CoA + NAD+ <=> 3-Oxotetradecanoyl-CoA + NADH (R04739, EC 1.1.1.35). Catalysed by 3-hydroxyacyl-CoA dehydrogenase: BBH88_15425.
(8) 3-Oxotetradecanoyl-CoA <=> Lauroyl-CoA + Acetyl-CoA. Lauroyl-CoA + Acetyl-CoA <=> CoA + 3-Oxotetradecanoyl-CoA (R03858, EC 2.3.1.16). Catalysed by acetyl-CoA acyltransferase: BBH88_15420.
(9) Lauroyl-CoA => 2-trans-Dodecenoyl-CoA. Lauroyl-CoA + FAD <=> 2-trans-Dodecenoyl-CoA + FADH2 (R03857, EC 1.3.8.7). Catalysed by acyl-CoA dehydrogenase: BBH88_05885.
(10) 2-trans-Dodecenoyl-CoA <=> (S)-3-Hydroxydodecanoyl-CoA. (S)-3-Hydroxydodecanoyl-CoA <=> 2-trans-Dodecenoyl-CoA + H2O (R04170, EC 4.2.1.17). Catalysed by enoyl-CoA hydratase: BBH88_14125.
(11) (S)-3-Hydroxydodecanoyl-CoA <=> 3-Oxododecanoyl-CoA. (S)-3-Hydroxydodecanoyl-CoA + NAD+ <=> 3-Oxododecanoyl-CoA + NADH + H+ (R04741, EC 1.1.1.35). Catalysed by 3-hydroxyacyl-CoA dehydrogenase: BBH88_15425.
(12) 3-Oxododecanoyl-CoA <=> Decanoyl-CoA + Acetyl-CoA. Decanoyl-CoA + Acetyl-CoA <=> CoA + 3-Oxododecanoyl-CoA (R04742, EC 2.3.1.16). Catalysed by acetyl-CoA acyltransferase: BBH88_15420.
(13) Decanoyl-CoA => trans-Dec-2-enoyl-CoA. Decanoyl-CoA + FAD <=> trans-Dec-2-enoyl-CoA + FADH2 (R04754, EC 1.3.8.7). Catalysed by acyl-CoA dehydrogenase: BBH88_05885.
(14) trans-Dec-2-enoyl-CoA <=> (S)-Hydroxydecanoyl-CoA. (S)-Hydroxydecanoyl-CoA <=> trans-Dec-2-enoyl-CoA + H2O (R04744, EC 4.2.1.17). Catalysed by enoyl-CoA hydratase: BBH88_14125.
(15) (S)-Hydroxydecanoyl-CoA <=> 3-Oxodecanoyl-CoA. (S)-Hydroxydecanoyl-CoA + NAD+ <=> 3-Oxodecanoyl-CoA + NADH + H+ (R04743, EC 1.1.1.35). Catalysed by 3-hydroxyacyl-CoA dehydrogenase: BBH88_15425.
(16) 3-Oxodecanoyl-CoA <=> Octanoyl-CoA + Acetyl-CoA. Octanoyl-CoA + Acetyl-CoA <=> CoA + 3-Oxodecanoyl-CoA (R03778, EC 2.3.1.16). Catalysed by acetyl-CoA acyltransferase: BBH88_15420.
(17) Octanoyl-CoA => trans-Oct-2-enoyl-CoA. Octanoyl-CoA + FAD <=> trans-Oct-2-enoyl-CoA + FADH2 (R03777, EC 1.3.8.7). Catalysed by acyl-CoA dehydrogenase: BBH88_05885.
(18) trans-Oct-2-enoyl-CoA <=> (S)-3-Hydroxyoctanoyl-CoA. (S)-3-Hydroxyoctanoyl-CoA <=> trans-Oct-2-enoyl-CoA + H2O (R04746, EC 4.2.1.17). Catalysed by enoyl-CoA hydratase: BBH88_14125.
(19) (S)-3-Hydroxyoctanoyl-CoA <=> 3-Oxooctanoyl-CoA. (S)-3-Hydroxyoctanoyl-CoA + NAD+ <=> 3-Oxooctanoyl-CoA + NADH + H+ (R04745, EC 1.1.1.35). Catalysed by 3-hydroxyacyl-CoA dehydrogenase: BBH88_15425.
(20) 3-Oxooctanoyl-CoA <=> Hexanoyl-CoA + Acetyl-CoA. Hexanoyl-CoA + Acetyl-CoA <=> CoA + 3-Oxooctanoyl-CoA (R04747, EC 2.3.1.16). Catalysed by acetyl-CoA acyltransferase: BBH88_15420.
(21) Hexanoyl-CoA => trans-Hex-2-enoyl-CoA. Hexanoyl-CoA + FAD <=> trans-Hex-2-enoyl-CoA + FADH2 (R04751, EC 1.3.8.1, 1.3.8.7). Catalysed by butyryl-CoA dehydrogenase: BBH88_06805; acyl-CoA dehydrogenase: BBH88_05885.
(22) trans-Hex-2-enoyl-CoA <=> (S)-Hydroxyhexanoyl-CoA. Reaction R04749. No gene is listed for this step.
(23) (S)-Hydroxyhexanoyl-CoA <=> 3-Oxohexanoyl-CoA. (S)-Hydroxyhexanoyl-CoA + NAD+ <=> 3-Oxohexanoyl-CoA + NADH + H+ (R04748, EC 1.1.1.35). Catalysed by 3-hydroxyacyl-CoA dehydrogenase: BBH88_15425.
(24) 3-Oxohexanoyl-CoA <=> Butanoyl-CoA + Acetyl-CoA. Acetyl-CoA + Butanoyl-CoA <=> CoA + 3-Oxohexanoyl-CoA (R01177, EC 2.3.1.16, 2.3.1.9). Catalysed by acetyl-CoA C-acetyltransferase: BBH88_06790, BBH88_09950; acetyl-CoA acyltransferase: BBH88_15420.
(25) Butanoyl-CoA => Crotonoyl-CoA. Butanoyl-CoA + FAD <=> FADH2 + Crotonoyl-CoA (R01175, EC 1.3.8.1, 1.3.8.7). Catalysed by butyryl-CoA dehydrogenase: BBH88_06805; acyl-CoA dehydrogenase: BBH88_05885.
(26) Crotonoyl-CoA <=> (S)-3-Hydroxybutanoyl-CoA. (S)-3-Hydroxybutanoyl-CoA <=> Crotonoyl-CoA + H2O (R03026, EC 4.2.1.17). Catalysed by enoyl-CoA hydratase: BBH88_14125.
(27) (S)-3-Hydroxybutanoyl-CoA <=> Acetoacetyl-CoA. (S)-3-Hydroxybutanoyl-CoA + NAD+ <=> Acetoacetyl-CoA + NADH + H+ (R01975, EC 1.1.1.35). Catalysed by 3-hydroxyacyl-CoA dehydrogenase: BBH88_15425.
(28) Acetoacetyl-CoA <=> Acetyl-CoA. 2 Acetyl-CoA <=> CoA + Acetoacetyl-CoA (R00238, EC 2.3.1.16, 2.3.1.9). Catalysed by acetyl-CoA C-acetyltransferase: BBH88_06790, BBH88_09950; acetyl-CoA acyltransferase: BBH88_15420.

## Further reactions
Hexadecanoic acid <=> Palmitoyl-CoA. ATP + Hexadecanoic acid + CoA <=> AMP + Palmitoyl-CoA + Diphosphate (R01280, EC 6.2.1.3). Catalysed by long-chain-fatty-acid---CoA ligase: BBH88_04455, BBH88_14135, BBH88_15715.
Primary alcohol <=> Aldehyde. Primary alcohol + NAD+ <=> Aldehyde + NADH + H+ (R00623, EC 1.1.1.1). Catalysed by S-(hydroxymethyl)glutathione dehydrogenase / alcohol dehydrogenase: BBH88_06395.
Aldehyde <=> Fatty acid. Aldehyde + NAD+ + H2O <=> Fatty acid + NADH + H+ (R00631, EC 1.2.1.3). Catalysed by aldehyde dehydrogenase (NAD+): BBH88_08685, BBH88_16660.

## Modules complete in this genome
beta-Oxidation, acyl-CoA synthesis (M00086)
beta-Oxidation (M00087)
